One subsystem of AGORA2 Proteus vulgaris MGYG HGUT 02516, a genome-scale metabolic model of Proteus vulgaris MGYG HGUT 02516, version 2.01: 7 reactions and 6 genes.
Reactions are grouped by the subsystem they have in other AGORA2 strains.

1. N-acetyl-L,L-diaminopimelate deacetylase, EC 3.5.1.47
   H2O + N6-Acetyl-LL-2,6-diaminoheptanedioate ⇌ LL-2,6-Diaminoheptanedioate + Acetate  (cytoplasm)
   Genes: Proteus_vulgaris_MGYG_HGUT_02516__.RAST.CDS.3138
   MetaNetX MNXR6536

2. diaminopimelate epimerase, EC 5.1.1.7
   LL-2,6-Diaminoheptanedioate ⇌ meso-2,6-Diaminoheptanedioate  (cytoplasm)
   Genes: Proteus_vulgaris_MGYG_HGUT_02516__.RAST.CDS.3296
   MetaNetX MNXR1432

3. L-2-Amino-6-oxopimelate conversion to 2,3,4,5-Tetrahydrodipicolinate (spontaneous)
   L-2-Amino-6-oxopimelate → H2O + H+ + 2,3,4,5-Tetrahydrodipicolinate  (cytoplasm)
   MetaNetX MNXR15641

4. tetrahydrodipicolinate succinylase, EC 2.3.1.117
   H2O + Succinyl-CoA + 2,3,4,5-Tetrahydrodipicolinate → CoA + N-Succinyl-2-L-amino-6-oxoheptanedioate  (cytoplasm)
   Genes: Proteus_vulgaris_MGYG_HGUT_02516__.RAST.CDS.2374
   MetaNetX MNXR5036

5. succinyldiaminopimelate transaminase, EC 2.6.1.17
   2-Oxoglutarate + N-Succinyl-LL-2,6-diaminoheptanedioate ⇌ L-glutamate + N-Succinyl-2-L-amino-6-oxoheptanedioate  (cytoplasm)
   Genes: Proteus_vulgaris_MGYG_HGUT_02516__.RAST.CDS.2739
   MetaNetX MNXR32377

6. Lysine 2,3-aminomutase (EC 5.4.3.2)
   L-lysine ⇌ (3S)-3,6-Diaminohexanoate  (cytoplasm)
   Genes: Proteus_vulgaris_MGYG_HGUT_02516__.RAST.CDS.2556
   MetaNetX MNXR3345

7. succinyl-diaminopimelate desuccinylase, EC 3.5.1.18
   H2O + N-Succinyl-LL-2,6-diaminoheptanedioate → LL-2,6-Diaminoheptanedioate + Succinate  (cytoplasm)
   Genes: Proteus_vulgaris_MGYG_HGUT_02516__.RAST.CDS.451
   MetaNetX MNXR4792

Subsystem: Lysine metabolism